AGORA2 Eubacterium yurii subsp margaretiae ATCC 43715: Valine, leucine, and isoleucine metabolism
Organism: Eubacterium yurii subsp margaretiae ATCC 43715
23 reactions and 17 genes.

- (R)-2,3-Dihydroxy-3-methylpentanoate + NADP+ <=> (R)-3-Hydroxy-3-methyl-2-oxopentanoate + H+ + NADPH in the cytosol. (R)-2,3-Dihydroxy-3-methylpentanoate:NADP+ oxidoreductase (EC 1.1.1.86), encoded by HMPREF0379_RS01245.
- (S)-2-Aceto-2-hydroxybutanoate <=> (R)-3-Hydroxy-3-methyl-2-oxopentanoate in the cytosol. (S)-2-Aceto-2-hydroxybutanoate isomerase (EC 1.1.1.86, 5.4.99.3), encoded by HMPREF0379_RS01245.
- 2 isobutyryl-CoA(4-) + O2 => 2 2-Methylprop-2-enoyl-CoA + 2 H2O in the cytosol. acyl-CoA dehydrogenase (Isobutiryl-CoA) (EC 1.3.8.1), encoded by HMPREF0379_RS05760 or HMPREF0379_RS05580 or HMPREF0379_RS08590 or HMPREF0379_RS10785.
- (R)-2,3-Dihydroxy-3-methylbutanoate => 3-methyl-2-oxobutanoate + H2O in the cytosol. dihydroxy-acid dehydratase (2,3-dihydroxy-3-methylbutanoate) (EC 4.2.1.9), encoded by HMPREF0379_RS09825.
- 3-Carboxy-3-hydroxy-4-methylpentanoate + CoA + H+ <=> 3-methyl-2-oxobutanoate + Acetyl-CoA + H2O in the cytosol. 3-methyl-2-oxobutanoate synthase (EC 2.3.3.13, 4.1.3.12), encoded by HMPREF0379_RS01215.
- 2-Oxoglutarate + L-valine <=> 3-methyl-2-oxobutanoate + L-glutamate in the cytosol. Valine Transaminase (EC 2.6.1.42, 2.6.1.6), encoded by HMPREF0379_RS04970.
- 2-Oxoglutarate + L-isoleucine <=> 3-methyl-2-oxopentanoate + L-glutamate in the cytosol. Isoleucine Transaminase (EC 2.6.1.42), encoded by HMPREF0379_RS04970.
- 3-methyl-2-oxopentanoate + CoA + NAD+ => 2-methylbutanoyl-CoA(4-) + CO2 + NADH in the cytosol. 2-oxoisovalerate dehydrogenase (acylating; 3-methyl-2-oxopentanoate) (EC 1.2.1.25), no gene assigned.
- 2 2-methylbutanoyl-CoA(4-) + O2 => 2 2-methylcrotonoyl-CoA(4-) + 2 H2O in the cytosol. (S)-2-methylbutanoyl-CoA:oxygen 2,3-oxidoreductase (EC 1.3.8.1), encoded by HMPREF0379_RS05580 or HMPREF0379_RS05760 or HMPREF0379_RS10785 or HMPREF0379_RS08590.
- 2-Oxoglutarate + L-leucine <=> 4-methyl-2-oxopentanoate + L-glutamate in the cytosol. Leucine Transaminase (EC 2.6.1.42, 2.6.1.6, 2.6.1.67), encoded by HMPREF0379_RS04970.
- 4-methyl-2-oxopentanoate + CoA + NAD+ <=> CO2 + Isovaleryl-CoA + NADH in the cytosol. 2-oxoisovalerate dehydrogenase (acylating; 4-methyl-2-oxopentaoate) (EC 1.2.1.25), no gene assigned.
- (R)-2,3-Dihydroxy-3-methylpentanoate => 3-methyl-2-oxopentanoate + H2O in the cytosol. Dihydroxy-acid dehydratase (2,3-dihydroxy-3-methylpentanoate) (EC 4.2.1.9), encoded by HMPREF0379_RS09825.
- 3-Carboxy-2-hydroxy-4-methylpentanoate + NAD+ <=> 3-Carboxy-4-methyl-2-oxopentanoate + H+ + NADH in the cytosol. 3-isopropylmalate dehydrogenase (EC 1.1.1.85), encoded by HMPREF0379_RS01220 or HMPREF0379_RS02405.
- 3-Carboxy-2-hydroxy-4-methylpentanoate <=> 2-Isopropylmaleate + H2O in the cytosol. 3-isopropylmalate dehydratase (EC 4.2.1.33), encoded by HMPREF0379_RS01230 or HMPREF0379_RS01225 or (HMPREF0379_RS01225 and HMPREF0379_RS01230).
- 2-Isopropylmaleate + H2O <=> 3-Carboxy-3-hydroxy-4-methylpentanoate in the cytosol. 2-isopropylmalate hydratase (EC 4.2.1.33), encoded by HMPREF0379_RS01230 or HMPREF0379_RS01225 or (HMPREF0379_RS01230 and HMPREF0379_RS01225).
- (R)-2,3-Dihydroxy-3-methylbutanoate + NADP+ <=> (S)-2-Acetolactate + H+ + NADPH in the cytosol. ketol-acid reductoisomerase (2,3-dihydroxy-3-methylbutanoate) (EC 1.1.1.86), encoded by HMPREF0379_RS01245.
- (S)-2-Acetolactate + Thiamine diphosphate <=> Hydroxy ethyl Thiamin diphosphate + Pyruvate in the cytosol. 2-Acetolactate pyruvate-lyase (carboxylating) (EC 2.2.1.6), encoded by HMPREF0379_RS01235 and HMPREF0379_RS01240.
- 2-Oxobutanoate + Hydroxy ethyl Thiamin diphosphate <=> (S)-2-Aceto-2-hydroxybutanoate + Thiamine diphosphate in the cytosol. (S)-2-Aceto-2-hydroxybutanoate pyruvate-lyase (carboxylating) (EC 2.2.1.6), encoded by HMPREF0379_RS01240 and HMPREF0379_RS01235.
- H+ + Pyruvate + Thiamine diphosphate => CO2 + Hydroxy ethyl Thiamin diphosphate in the cytosol. pyruvatethiamin diphosphate acetaldehydetransferase (EC 2.2.1.6), encoded by HMPREF0379_RS01235 and HMPREF0379_RS01240.
- (S)-2-Acetolactate <=> 2-Oxo-3-hydroxyisovalerate in the cytosol. (S)-2-Acetolactate isomerase (EC 5.4.99.3, 1.1.1.86), encoded by HMPREF0379_RS01245.
- (R)-2,3-Dihydroxy-3-methylbutanoate + NADP+ <=> 2-Oxo-3-hydroxyisovalerate + H+ + NADPH in the cytosol. ketol-acid reductoisomerase (2,3-dihydroxy-3-methylbutanoate) (EC 1.1.1.86), encoded by HMPREF0379_RS01245.
- 2-methylacetoacetyl-CoA(4-) + CoA => Acetyl-CoA + Propanoyl-CoA in the cytosol. 2-Methylacetyl-CoA thiolase (EC 2.3.1.16), encoded by HMPREF0379_RS05585.
- CoA + NAD+ + Propanal => H+ + NADH + Propanoyl-CoA in the cytosol. methylmalonate-semialdehyde dehydrogenase (propanol) (EC 1.2.1.27), encoded by HMPREF0379_RS01475 or HMPREF0379_RS01505.

Genes: HMPREF0379_RS01245, HMPREF0379_RS01215, HMPREF0379_RS01240, HMPREF0379_RS01235, HMPREF0379_RS05580, HMPREF0379_RS05760, HMPREF0379_RS10785, HMPREF0379_RS08590, HMPREF0379_RS09825, HMPREF0379_RS04970, HMPREF0379_RS01220, HMPREF0379_RS02405, HMPREF0379_RS01230, HMPREF0379_RS01225, HMPREF0379_RS05585, HMPREF0379_RS01475, HMPREF0379_RS01505